# Lipid metabolism > fatty acid metabolism > acetyl-CoA generation > plastidial pyruvate dehydrogenase complex > dihydrolipoamide acetyltransferase component E2

Organism: Marchantia polymorpha
Source: MapMan bin assignment (MapMan store resource 538)

Genes assigned to this bin (1):
- mapoly0041s0151

Identifier: 5.1.2.2.2
Parent bin: Lipid metabolism > fatty acid metabolism > acetyl-CoA generation > plastidial pyruvate dehydrogenase complex
